One subsystem of EMBL GEMs Roseovarius azorensis DSM 100674, a genome-scale metabolic model of Roseovarius azorensis DSM 100674: 105 reactions and 69 genes.
The model file names no subsystems; reactions are grouped by the subsystem or pathway that their identifiers have in BiGG, VMH, KEGG or MetaCyc, so a group may be only a fragment of its pathway.

1. 2-Acyl-sn-glycero-3-phosphatidate (n-C18:1) transporter via facilitated diffusion (periplasm)
   2-octadec-11-enoyl-sn-glycerol 3-phosphate [periplasm] -> 2-octadec-11-enoyl-sn-glycerol 3-phosphate [cytosol]

2. 2-Acyl-sn-glycero-3-phosphoethanolamine (n-C14:0) transporter via facilitated diffusion (periplasm)
   2-Acyl-sn-glycero-3-phosphoethanolamine (n-C14:0) [periplasm] -> 2-Acyl-sn-glycero-3-phosphoethanolamine (n-C14:0) [cytosol]

3. 2-Acyl-sn-glycero-3-phosphoglycerol (n-C16:1) transporter via facilitated diffusion (periplasm)
   2-Acyl-sn-glycero-3-phosphoglycerol (n-C16:1) [periplasm] -> 2-Acyl-sn-glycero-3-phosphoglycerol (n-C16:1) [cytosol]

4. 2DHGLCNkt tpp
   H+ [periplasm] + 2-Dehydro-D-gluconate [periplasm] -> H+ [cytosol] + 2-Dehydro-D-gluconate [cytosol]
   Genes: WP_093033884.1

5. H+/Isovalerate symport (periplasm)
   H+ [periplasm] + 3-Methylbutanoic acid [periplasm] -> H+ [cytosol] + 3-Methylbutanoic acid [cytosol]
   Genes: WP_093038927.1

6. Na+/Isovalerate symport (periplasm)
   Sodium [periplasm] + 3-Methylbutanoic acid [periplasm] -> Sodium [cytosol] + 3-Methylbutanoic acid [cytosol]
   Genes: WP_093038927.1

7. 4-hydroxybenzoaldehyde transport in via proton symport  (periplasm)
   H+ [periplasm] + 4-Hydroxybenzaldehyde [periplasm] -> H+ [cytosol] + 4-Hydroxybenzaldehyde [cytosol]

8. 4 hydroxyphenylacetate transport in via proton symport periplasm
   H+ [periplasm] + 4-Hydroxyphenylacetate [periplasm] -> H+ [cytosol] + 4-Hydroxyphenylacetate [cytosol]
   Genes: WP_093038345.1

9. Acetate reversible transport via proton symport (periplasm)
   Acetate [periplasm] + H+ [periplasm] <-> Acetate [cytosol] + H+ [cytosol]
   Genes: WP_093038927.1

10. Na+/Acetate symport (periplasm)
   Acetate [periplasm] + Sodium [periplasm] <-> Acetate [cytosol] + Sodium [cytosol]
   Genes: WP_093038927.1

11. D-alanyl-D-alanine (DalaDala) transport via ABC system (periplasm)
   ATP [cytosol] + H2O [cytosol] + D-Alanyl-D-alanine [periplasm] -> ADP [cytosol] + D-Alanyl-D-alanine [cytosol] + H+ [cytosol] + Phosphate [cytosol]
   Genes: WP_093034362.1 and WP_093034365.1 and WP_093034368.1 and WP_093034371.1 and WP_093034482.1

12. Allantoin transport in via proton symport (periplasm)
   Allantoin [periplasm] + H+ [periplasm] <-> Allantoin [cytosol] + H+ [cytosol]
   Genes: WP_093036561.1

13. L-aspartate transport via ABC system (periplasm), EC 3.6.3.21
   ATP [cytosol] + H2O [cytosol] + L-Aspartate [periplasm] -> ADP [cytosol] + L-Aspartate [cytosol] + H+ [cytosol] + Phosphate [cytosol]
   Genes: WP_093035484.1 and WP_093035487.1 and WP_093035490.1 and WP_093035493.1

14. Butanol transport via proton symport (periplasm)
   H+ [periplasm] + Butanol [periplasm] <-> H+ [cytosol] + Butanol [cytosol]

15. Butyrate transport via proton symport, reversible (periplasm)
   Butyrate (n-C4:0) [periplasm] + H+ [periplasm] <-> Butyrate (n-C4:0) [cytosol] + H+ [cytosol]
   Genes: WP_093038927.1

16. Butyrate transport via sodium symport (periplasm)
   Butyrate (n-C4:0) [periplasm] + Sodium [periplasm] -> Butyrate (n-C4:0) [cytosol] + Sodium [cytosol]
   Genes: WP_093038927.1

17. Benzaldehyde transport in via proton symport (periplasm)
   H+ [periplasm] + Benzaldehyde [periplasm] -> H+ [cytosol] + Benzaldehyde [cytosol]

18. Benzoate transport in via proton symport (periplasm)
   H+ [periplasm] + Benzoate [periplasm] -> H+ [cytosol] + Benzoate [cytosol]
   Genes: WP_093035646.1

19. L-Cysteinylglycine (Cys-Gly) transport via ABC system (periplasm)
   ATP [cytosol] + H2O [cytosol] + Cys-Gly [periplasm] -> ADP [cytosol] + Cys-Gly [cytosol] + H+ [cytosol] + Phosphate [cytosol]
   Genes: WP_093034362.1 and WP_093034365.1 and WP_093034368.1 and WP_093034371.1 and WP_093034482.1

20. CO2 transporter via diffusion (periplasm)
   CO2 [periplasm] <-> CO2 [cytosol]
   Genes: none (spontaneous)

21. L-cysteine export via facilitated transport
   L-Cysteine [cytosol] -> L-Cysteine [periplasm]
   Genes: WP_093036302.1 or WP_093037227.1

22. D-alanine transport in via proton symport (periplasm)
   D-Alanine [periplasm] + H+ [periplasm] -> D-Alanine [cytosol] + H+ [cytosol]

23. Ethanesulfonate transport via ABC system (periplasm)
   ATP [cytosol] + H2O [cytosol] + Ethanesulfonate [periplasm] -> ADP [cytosol] + Ethanesulfonate [cytosol] + H+ [cytosol] + Phosphate [cytosol]
   Genes: WP_093036674.1 and WP_093036677.1 and WP_093036680.1

24. Ethanol reversible transport via diffusion (periplasm)
   Ethanol [periplasm] <-> Ethanol [cytosol]
   Genes: none (spontaneous)

25. Fatty-acid--CoA ligase (isobutanoate transport via vectoral Co-A coupling)
   ATP [cytosol] + Coenzyme A [cytosol] + H+ [periplasm] + Isobutyrate [periplasm] -> AMP [cytosol] + H+ [cytosol] + Diphosphate [cytosol] + Isobutyryl-CoA [cytosol]

26. Enterochelin transport (secretion)
   Enterochelin [cytosol] + H+ [periplasm] -> H+ [cytosol] + Enterochelin [periplasm]

27. Sn-glycerol-3-phosphocholine transport via ABC system (periplasm)
   ATP [cytosol] + H2O [cytosol] + Sn-Glycero-3-phosphocholine [periplasm] -> ADP [cytosol] + Sn-Glycero-3-phosphocholine [cytosol] + H+ [cytosol] + Phosphate [cytosol]
   Genes: (WP_093030420.1 and WP_093030423.1 and WP_093030426.1 and WP_093031859.1) or (WP_093030420.1 and WP_093030423.1 and WP_093031859.1 and WP_093037554.1)

28. Sn-glycerol-3-phosphoethanolamine transport via ABC system (periplasm)
   ATP [cytosol] + H2O [cytosol] + Sn-Glycero-3-phosphoethanolamine [periplasm] -> ADP [cytosol] + Sn-Glycero-3-phosphoethanolamine [cytosol] + H+ [cytosol] + Phosphate [cytosol]
   Genes: (WP_093030420.1 and WP_093030423.1 and WP_093030426.1 and WP_093031859.1) or (WP_093030420.1 and WP_093030423.1 and WP_093031859.1 and WP_093037554.1)

29. Sn-glycerol-3-phosphoglycerol transport via ABC system (periplasm)
   ATP [cytosol] + H2O [cytosol] + Glycerophosphoglycerol [periplasm] -> ADP [cytosol] + Glycerophosphoglycerol [cytosol] + H+ [cytosol] + Phosphate [cytosol]
   Genes: (WP_093030420.1 and WP_093030423.1 and WP_093030426.1 and WP_093031859.1) or (WP_093030420.1 and WP_093030423.1 and WP_093031859.1 and WP_093037554.1)

30. Sn-glycerol-3-phosphoethanolamine transport via ABC system (periplasm)
   ATP [cytosol] + H2O [cytosol] + Sn-Glycero-3-phospho-1-inositol [periplasm] -> ADP [cytosol] + Sn-Glycero-3-phospho-1-inositol [cytosol] + H+ [cytosol] + Phosphate [cytosol]
   Genes: (WP_093030420.1 and WP_093030423.1 and WP_093030426.1 and WP_093031859.1) or (WP_093030420.1 and WP_093030423.1 and WP_093031859.1 and WP_093037554.1)

31. Sn-glycerol-3-phosphoserine transport via ABC system (periplasm)
   ATP [cytosol] + H2O [cytosol] + Glycerophosphoserine [periplasm] -> ADP [cytosol] + Glycerophosphoserine [cytosol] + H+ [cytosol] + Phosphate [cytosol]
   Genes: (WP_093030420.1 and WP_093030423.1 and WP_093030426.1 and WP_093031859.1) or (WP_093030420.1 and WP_093030423.1 and WP_093031859.1 and WP_093037554.1)

32. D-gluconate transport via proton symport, reversible (periplasm)
   D-Gluconate [periplasm] + H+ [periplasm] <-> D-Gluconate [cytosol] + H+ [cytosol]

33. L-glutamate transport via ABC system (periplasm), EC 3.6.3.21
   ATP [cytosol] + H2O [cytosol] + L-Glutamate [periplasm] -> ADP [cytosol] + L-Glutamate [cytosol] + H+ [cytosol] + Phosphate [cytosol]
   Genes: WP_093035484.1 and WP_093035487.1 and WP_093035490.1 and WP_093035493.1

34. Glycine betaine transport via ABC system (periplasm)
   ATP [cytosol] + H2O [cytosol] + Glycine betaine [periplasm] -> ADP [cytosol] + Glycine betaine [cytosol] + H+ [cytosol] + Phosphate [cytosol]
   Genes: WP_093034798.1 and WP_093034801.1 and WP_093034804.1

35. Sn-Glycerol 2-phosphate transport via ABC system (periplasm)
   ATP [cytosol] + H2O [cytosol] + Glycerol 2-phosphate [periplasm] -> ADP [cytosol] + Glycerol 2-phosphate [cytosol] + H+ [cytosol] + Phosphate [cytosol]
   Genes: (WP_093030420.1 and WP_093030423.1 and WP_093030426.1 and WP_093031859.1) or (WP_093030420.1 and WP_093030423.1 and WP_093031859.1 and WP_093037554.1)

36. Sn-Glycerol 3-phosphate transport via ABC system (periplasm), EC 3.6.3.20
   ATP [cytosol] + H2O [cytosol] + Glycerol 3-phosphate [periplasm] -> ADP [cytosol] + Glycerol 3-phosphate [cytosol] + H+ [cytosol] + Phosphate [cytosol]
   Genes: (WP_093030420.1 and WP_093030423.1 and WP_093030426.1 and WP_093031859.1) or (WP_093030420.1 and WP_093030423.1 and WP_093031859.1 and WP_093037554.1)

37. Glycerol transport via channel (periplasm)
   Glycerol [cytosol] <-> Glycerol [periplasm]
   Genes: none (spontaneous)

38. H2O transport via diffusion (periplasm)
   H2O [periplasm] <-> H2O [cytosol]
   Genes: none (spontaneous)

39. Hexanoate transport via proton symport, reversible (periplasm)
   H+ [periplasm] + Hexanoate (n-C6:0) [periplasm] <-> H+ [cytosol] + Hexanoate (n-C6:0) [cytosol]

40. L-histidine transport via ABC system (periplasm), EC 3.6.3.21
   ATP [cytosol] + H2O [cytosol] + L-Histidine [periplasm] -> ADP [cytosol] + H+ [cytosol] + L-Histidine [cytosol] + Phosphate [cytosol]
   Genes: WP_093035484.1 and WP_093035487.1 and WP_093035490.1 and WP_093035493.1

41. L-isoleucine transport via ABC system (periplasm)
   ATP [cytosol] + H2O [cytosol] + L-Isoleucine [periplasm] -> ADP [cytosol] + H+ [cytosol] + L-Isoleucine [cytosol] + Phosphate [cytosol]
   Genes: (WP_093035484.1 and WP_093035487.1 and WP_093035490.1 and WP_093035493.1) or (WP_093030459.1 and WP_093030462.1 and WP_093032584.1 and WP_093039311.1 and WP_093039406.1)

42. Isethionate transport via ABC system (periplasm)
   ATP [cytosol] + H2O [cytosol] + Isethionic acid [periplasm] -> ADP [cytosol] + H+ [cytosol] + Isethionic acid [cytosol] + Phosphate [cytosol]
   Genes: WP_093036674.1 and WP_093036677.1 and WP_093036680.1

43. KDO(2)-lipid IV A transport via ABC system (periplasm)
   ATP [cytosol] + H2O [cytosol] + KDO(2)-lipid IV(A) [cytosol] -> ADP [cytosol] + H+ [cytosol] + Phosphate [cytosol] + KDO(2)-lipid IV(A) [periplasm]
   Genes: WP_093038922.1

44. L-leucine transport via ABC system (periplasm)
   ATP [cytosol] + H2O [cytosol] + L-Leucine [periplasm] -> ADP [cytosol] + H+ [cytosol] + L-Leucine [cytosol] + Phosphate [cytosol]
   Genes: (WP_093030462.1 and WP_093039191.1 and WP_093039193.1 and WP_093039406.1) or (WP_093035484.1 and WP_093035487.1 and WP_093035490.1 and WP_093035493.1) or (WP_093030456.1 and WP_093030459.1 and WP_093030462.1 and WP_093032584.1 and WP_093039406.1) or (WP_093030459.1 and WP_093030462.1 and WP_093032584.1 and WP_093039311.1 and WP_093039406.1) or (WP_093030462.1 and WP_093032584.1 and WP_093039193.1 and WP_093039311.1 and WP_093039406.1)

45. Melibiose transport in via antiport (periplasm)
   Melibiose [cytosol] + H+ [periplasm] -> H+ [cytosol] + Melibiose [periplasm]

46. Methanol reversible transport via diffusion (periplasm)
   Methanol [periplasm] <-> Methanol [cytosol]
   Genes: none (spontaneous)

47. L-methionine transport via ABC system (periplasm)
   ATP [cytosol] + H2O [cytosol] + L-Methionine [periplasm] -> ADP [cytosol] + H+ [cytosol] + L-Methionine [cytosol] + Phosphate [cytosol]
   Genes: (WP_093034925.1 and WP_093034928.1) or (WP_093035484.1 and WP_093035487.1 and WP_093035490.1 and WP_093035493.1)

48. Methanesulfonate transport via ABC system (periplasm)
   ATP [cytosol] + H2O [cytosol] + Methanesulfonate [periplasm] -> ADP [cytosol] + H+ [cytosol] + Methanesulfonate [cytosol] + Phosphate [cytosol]
   Genes: WP_093036674.1 and WP_093036677.1 and WP_093036680.1

49. Ornithine transport via ABC system (periplasm), EC 3.6.3.21
   ATP [cytosol] + H2O [cytosol] + Ornithine [periplasm] -> ADP [cytosol] + H+ [cytosol] + Ornithine [cytosol] + Phosphate [cytosol]
   Genes: WP_093030554.1 and WP_093030560.1 and WP_093038998.1

50. Oxalate:Formate antiporter (periplasm)
   Formate [cytosol] + Oxalate [periplasm] <-> Oxalate [cytosol] + Formate [periplasm]

51. Phosphatidate transport via ABC system (n-C12:0, periplasm)
   ATP [cytosol] + H2O [cytosol] + 1,2-didodecanoyl-sn-glycerol 3-phosphate [cytosol] -> ADP [cytosol] + H+ [cytosol] + Phosphate [cytosol] + 1,2-didodecanoyl-sn-glycerol 3-phosphate [periplasm]
   Genes: WP_093038922.1

52. Phosphatidate transport via ABC system (n-C14:0, periplasm)
   ATP [cytosol] + H2O [cytosol] + 1,2-ditetradecanoyl-sn-glycerol 3-phosphate [cytosol] -> ADP [cytosol] + H+ [cytosol] + Phosphate [cytosol] + 1,2-ditetradecanoyl-sn-glycerol 3-phosphate [periplasm]
   Genes: WP_093038922.1

53. Phosphatidate transport via ABC system (n-C14:1, periplasm)
   ATP [cytosol] + H2O [cytosol] + 1,2-ditetradec-7-enoyl-sn-glycerol 3-phosphate [cytosol] -> ADP [cytosol] + H+ [cytosol] + Phosphate [cytosol] + 1,2-ditetradec-7-enoyl-sn-glycerol 3-phosphate [periplasm]
   Genes: WP_093038922.1

54. Phosphatidate transport via ABC system (n-C16:0, periplasm)
   ATP [cytosol] + H2O [cytosol] + 1,2-dihexadecanoyl-sn-glycerol 3-phosphate [cytosol] -> ADP [cytosol] + H+ [cytosol] + Phosphate [cytosol] + 1,2-dihexadecanoyl-sn-glycerol 3-phosphate [periplasm]
   Genes: WP_093038922.1

55. Phosphatidate transport via ABC system (n-C16:1, periplasm)
   ATP [cytosol] + H2O [cytosol] + 1,2-dihexadec-9-enoyl-sn-glycerol 3-phosphate [cytosol] -> ADP [cytosol] + H+ [cytosol] + Phosphate [cytosol] + 1,2-dihexadec-9-enoyl-sn-glycerol 3-phosphate [periplasm]
   Genes: WP_093038922.1

56. Phosphatidate transport via ABC system (n-C18:0, periplasm)
   ATP [cytosol] + H2O [cytosol] + 1,2-dioctadecanoyl-sn-glycerol 3-phosphate [cytosol] -> ADP [cytosol] + H+ [cytosol] + Phosphate [cytosol] + 1,2-dioctadecanoyl-sn-glycerol 3-phosphate [periplasm]
   Genes: WP_093038922.1

57. Phosphatidate transport via ABC system (n-C18:1, periplasm)
   ATP [cytosol] + H2O [cytosol] + 1,2-dioctadec-11-enoyl-sn-glycerol 3-phosphate [cytosol] -> ADP [cytosol] + H+ [cytosol] + Phosphate [cytosol] + 1,2-dioctadec-11-enoyl-sn-glycerol 3-phosphate [periplasm]
   Genes: WP_093038922.1

58. Phosphatidylethanolamine transport via ABC system (n-C12:0, periplasm)
   ATP [cytosol] + H2O [cytosol] + Phosphatidylethanolamine (didodecanoyl, n-C12:0) [cytosol] -> ADP [cytosol] + H+ [cytosol] + Phosphate [cytosol] + Phosphatidylethanolamine (didodecanoyl, n-C12:0) [periplasm]
   Genes: WP_093038922.1

59. Phosphatidylethanolamine transport via ABC system (n-C14:0, periplasm)
   ATP [cytosol] + H2O [cytosol] + Phosphatidylethanolamine (ditetradecanoyl, n-C14:0) [cytosol] -> ADP [cytosol] + H+ [cytosol] + Phosphate [cytosol] + Phosphatidylethanolamine (ditetradecanoyl, n-C14:0) [periplasm]
   Genes: WP_093038922.1

60. Phosphatidylethanolamine transport via ABC system (n-C14:1, periplasm)
   ATP [cytosol] + H2O [cytosol] + Phosphatidylethanolamine (ditetradec-7-enoyl, n-C14:1) [cytosol] -> ADP [cytosol] + H+ [cytosol] + Phosphate [cytosol] + Phosphatidylethanolamine (ditetradec-7-enoyl, n-C14:1) [periplasm]
   Genes: WP_093038922.1

61. Phosphatidylethanolamine transport via ABC system (n-C16:0, periplasm)
   ATP [cytosol] + H2O [cytosol] + Phosphatidylethanolamine (dihexadecanoyl, n-C16:0) [cytosol] -> ADP [cytosol] + H+ [cytosol] + Phosphate [cytosol] + Phosphatidylethanolamine (dihexadecanoyl, n-C16:0) [periplasm]
   Genes: WP_093038922.1

62. Phosphatidylethanolamine transport via ABC system (n-C16:1, periplasm)
   ATP [cytosol] + H2O [cytosol] + Phosphatidylethanolamine (dihexadec-9enoyl, n-C16:1) [cytosol] -> ADP [cytosol] + H+ [cytosol] + Phosphate [cytosol] + Phosphatidylethanolamine (dihexadec-9enoyl, n-C16:1) [periplasm]
   Genes: WP_093038922.1

63. Phosphatidylethanolamine transport via ABC system (n-C18:0, periplasm)
   ATP [cytosol] + H2O [cytosol] + Phosphatidylethanolamine (dioctadecanoyl, n-C18:0) [cytosol] -> ADP [cytosol] + H+ [cytosol] + Phosphate [cytosol] + Phosphatidylethanolamine (dioctadecanoyl, n-C18:0) [periplasm]
   Genes: WP_093038922.1

64. Phosphatidylethanolamine transport via ABC system (n-C18:1, periplasm)
   ATP [cytosol] + H2O [cytosol] + Phosphatidylethanolamine (dioctadec-11-enoyl, n-C18:1) [cytosol] -> ADP [cytosol] + H+ [cytosol] + Phosphate [cytosol] + Phosphatidylethanolamine (dioctadec-11-enoyl, n-C18:1) [periplasm]
   Genes: WP_093038922.1

65. Phosphatidylglycerol transport via ABC system (n-C12:0, periplasm)
   ATP [cytosol] + H2O [cytosol] + Phosphatidylglycerol (didodecanoyl, n-C12:0) [cytosol] -> ADP [cytosol] + H+ [cytosol] + Phosphate [cytosol] + Phosphatidylglycerol (didodecanoyl, n-C12:0) [periplasm]
   Genes: WP_093038922.1

66. Phosphatidylglycerol transport via ABC system (n-C14:0, periplasm)
   ATP [cytosol] + H2O [cytosol] + Phosphatidylglycerol (ditetradecanoyl, n-C14:0) [cytosol] -> ADP [cytosol] + H+ [cytosol] + Phosphate [cytosol] + Phosphatidylglycerol (ditetradecanoyl, n-C14:0) [periplasm]
   Genes: WP_093038922.1

67. Phosphatidylglycerol transport via ABC system (n-C14:1, periplasm)
   ATP [cytosol] + H2O [cytosol] + Phosphatidylglycerol (ditetradec-7-enoyl, n-C14:1) [cytosol] -> ADP [cytosol] + H+ [cytosol] + Phosphate [cytosol] + Phosphatidylglycerol (ditetradec-7-enoyl, n-C14:1) [periplasm]
   Genes: WP_093038922.1

68. Phosphatidylglycerol transport via ABC system (n-C16:0, periplasm)
   ATP [cytosol] + H2O [cytosol] + Phosphatidylglycerol (dihexadecanoyl, n-C16:0) [cytosol] -> ADP [cytosol] + H+ [cytosol] + Phosphate [cytosol] + Phosphatidylglycerol (dihexadecanoyl, n-C16:0) [periplasm]
   Genes: WP_093038922.1

69. Phosphatidylglycerol transport via ABC system (n-C16:1, periplasm)
   ATP [cytosol] + H2O [cytosol] + Phosphatidylglycerol (dihexadec-9-enoyl, n-C16:1) [cytosol] -> ADP [cytosol] + H+ [cytosol] + Phosphate [cytosol] + Phosphatidylglycerol (dihexadec-9-enoyl, n-C16:1) [periplasm]
   Genes: WP_093038922.1

70. Phosphatidylglycerol transport via ABC system (n-C18:0, periplasm)
   ATP [cytosol] + H2O [cytosol] + Phosphatidylglycerol (dioctadecanoyl, n-C18:0) [cytosol] -> ADP [cytosol] + H+ [cytosol] + Phosphate [cytosol] + Phosphatidylglycerol (dioctadecanoyl, n-C18:0) [periplasm]
   Genes: WP_093038922.1

71. Phosphatidylglycerol transport via ABC system (n-C18:1, periplasm)
   ATP [cytosol] + H2O [cytosol] + Phosphatidylglycerol (dioctadec-11-enoyl, n-C18:1) [cytosol] -> ADP [cytosol] + H+ [cytosol] + Phosphate [cytosol] + Phosphatidylglycerol (dioctadec-11-enoyl, n-C18:1) [periplasm]
   Genes: WP_093038922.1

72. Phosphatidylglycerophosphate transport via ABC system (n-C12:0, periplasm)
   ATP [cytosol] + H2O [cytosol] + Phosphatidylglycerophosphate (didodecanoyl, n-C12:0) [cytosol] -> ADP [cytosol] + H+ [cytosol] + Phosphate [cytosol] + Phosphatidylglycerophosphate (didodecanoyl, n-C12:0) [periplasm]
   Genes: WP_093038922.1

73. Phosphatidylglycerophosphate transport via ABC system (n-C14:0, periplasm)
   ATP [cytosol] + H2O [cytosol] + Phosphatidylglycerophosphate (ditetradecanoyl, n-C14:0) [cytosol] -> ADP [cytosol] + H+ [cytosol] + Phosphate [cytosol] + Phosphatidylglycerophosphate (ditetradecanoyl, n-C14:0) [periplasm]
   Genes: WP_093038922.1

74. Phosphatidylglycerophosphate transport via ABC system (n-C14:1, periplasm)
   ATP [cytosol] + H2O [cytosol] + Phosphatidylglycerophosphate (ditetradec-7-enoyl, n-C14:1) [cytosol] -> ADP [cytosol] + H+ [cytosol] + Phosphate [cytosol] + Phosphatidylglycerophosphate (ditetradec-7-enoyl, n-C14:1) [periplasm]
   Genes: WP_093038922.1

75. Phosphatidylglycerophosphate transport via ABC system (n-C16:0, periplasm)
   ATP [cytosol] + H2O [cytosol] + Phosphatidylglycerophosphate (dihexadecanoyl, n-C16:0) [cytosol] -> ADP [cytosol] + H+ [cytosol] + Phosphate [cytosol] + Phosphatidylglycerophosphate (dihexadecanoyl, n-C16:0) [periplasm]
   Genes: WP_093038922.1

76. Phosphatidylglycerophosphate transport via ABC system (n-C16:1, periplasm)
   ATP [cytosol] + H2O [cytosol] + Phosphatidylglycerophosphate (dihexadec-9-enoyl, n-C16:1) [cytosol] -> ADP [cytosol] + H+ [cytosol] + Phosphate [cytosol] + Phosphatidylglycerophosphate (dihexadec-9-enoyl, n-C16:1) [periplasm]
   Genes: WP_093038922.1

77. Phosphatidylglycerophosphate transport via ABC system (n-C18:0, periplasm)
   ATP [cytosol] + H2O [cytosol] + Phosphatidylglycerophosphate (dioctadecanoyl, n-C18:0) [cytosol] -> ADP [cytosol] + H+ [cytosol] + Phosphate [cytosol] + Phosphatidylglycerophosphate (dioctadecanoyl, n-C18:0) [periplasm]
   Genes: WP_093038922.1

78. Phosphatidylglycerophosphate transport via ABC system (n-C18:1, periplasm)
   ATP [cytosol] + H2O [cytosol] + Phosphatidylglycerophosphate (dioctadec-11-enoyl, n-C18:1) [cytosol] -> ADP [cytosol] + H+ [cytosol] + Phosphate [cytosol] + Phosphatidylglycerophosphate (dioctadec-11-enoyl, n-C18:1) [periplasm]
   Genes: WP_093038922.1

79. Phosphate transport in via three Na+ symporter (periplasm)
   3 Sodium [periplasm] + Phosphate [periplasm] -> 3 Sodium [cytosol] + Phosphate [cytosol]
   Genes: WP_093035996.1

80. H+/Propionate symporter (periplasm)
   H+ [periplasm] + Propionate (n-C3:0) [periplasm] -> H+ [cytosol] + Propionate (n-C3:0) [cytosol]
   Genes: WP_093038927.1

81. Na+/Propionate symporter (periplasm)
   Sodium [periplasm] + Propionate (n-C3:0) [periplasm] -> Sodium [cytosol] + Propionate (n-C3:0) [cytosol]
   Genes: WP_093038927.1

82. L-proline transport via ABC system (periplasm)
   ATP [cytosol] + H2O [cytosol] + L-Proline [periplasm] -> ADP [cytosol] + H+ [cytosol] + Phosphate [cytosol] + L-Proline [cytosol]
   Genes: (WP_093034798.1 and WP_093034801.1 and WP_093034804.1) or (WP_093035484.1 and WP_093035487.1 and WP_093035490.1 and WP_093035493.1)

83. L-Prolinylglycine (Pro-Gly) transport via ABC system (periplasm)
   ATP [cytosol] + H2O [cytosol] + L-Prolinylglycine [periplasm] -> ADP [cytosol] + H+ [cytosol] + Phosphate [cytosol] + L-Prolinylglycine [cytosol]
   Genes: WP_093034362.1 and WP_093034365.1 and WP_093034368.1 and WP_093034371.1 and WP_093034482.1

84. Putrescine transport via ABC system (periplasm), EC 3.6.3.31
   ATP [cytosol] + H2O [cytosol] + Putrescine [periplasm] -> ADP [cytosol] + H+ [cytosol] + Phosphate [cytosol] + Putrescine [cytosol]
   Genes: WP_093032756.1 or (WP_093032747.1 and WP_093032750.1 and WP_093032753.1 and WP_093032756.1) or (WP_093032783.1 and WP_093032786.1 and WP_093032789.1 and WP_093032792.1) or (WP_093034389.1 and WP_093034392.1 and WP_093034395.1 and WP_093034398.1) or (WP_093034596.1 and WP_093034599.1 and WP_093039276.1 and WP_093039277.1) or (WP_093034599.1 and WP_093035717.1 and WP_093039276.1 and WP_093039277.1) or (WP_093035717.1 and WP_093035720.1 and WP_093039276.1 and WP_093039277.1)

85. Pyruvate reversible transport via proton symport (periplasm)
   H+ [periplasm] + Pyruvate [periplasm] <-> H+ [cytosol] + Pyruvate [cytosol]
   Genes: WP_093038927.1

86. Pyruvate transport via sodium symport
   Sodium [periplasm] + Pyruvate [periplasm] -> Sodium [cytosol] + Pyruvate [cytosol]
   Genes: WP_093038927.1

87. D-ribose transport via ABC system (periplasm), EC 3.6.3.17
   ATP [cytosol] + H2O [cytosol] + D-Ribose [periplasm] -> ADP [cytosol] + H+ [cytosol] + Phosphate [cytosol] + D-Ribose [cytosol]
   Genes: WP_093039338.1

88. Taurine transport via ABC system (periplasm), EC 3.6.3.36
   ATP [cytosol] + H2O [cytosol] + Taurine [periplasm] -> ADP [cytosol] + H+ [cytosol] + Phosphate [cytosol] + Taurine [cytosol]
   Genes: WP_093036674.1 and WP_093036677.1 and WP_093036680.1

89. UHBZ1t LPAREN pp RPAREN
   H+ [periplasm] + 4-Hydroxybenzoate [periplasm] <-> 4-Hydroxybenzoate [cytosol] + H+ [cytosol]

90. Urea transport via facilitate diffusion (periplasm)
   Urea [periplasm] <-> Urea [cytosol]

91. L-valine transport via ABC system (periplasm)
   ATP [cytosol] + H2O [cytosol] + L-Valine [periplasm] -> ADP [cytosol] + H+ [cytosol] + Phosphate [cytosol] + L-Valine [cytosol]
   Genes: (WP_093035484.1 and WP_093035487.1 and WP_093035490.1 and WP_093035493.1) or (WP_093030459.1 and WP_093030462.1 and WP_093032584.1 and WP_093039311.1 and WP_093039406.1)

92. Vanillinproton symport transport
   H+ [periplasm] + Vanillin [periplasm] <-> H+ [cytosol] + Vanillin [cytosol]

93. L-xylulose transport in via proton symport (periplasm)
   H+ [periplasm] + L-Xylulose [periplasm] -> H+ [cytosol] + L-Xylulose [cytosol]
   Genes: WP_093035100.1 and WP_093035103.1 and WP_093039209.1

94. L-arginine transport via ABC system (periplasm), EC 3.6.3.21
   ATP [cytosol] + H2O [cytosol] + L-Arginine [periplasm] -> ADP [cytosol] + L-Arginine [cytosol] + H+ [cytosol] + Phosphate [cytosol]
   Genes: (WP_093030554.1 and WP_093030560.1 and WP_093038998.1) or (WP_093035484.1 and WP_093035487.1 and WP_093035490.1 and WP_093035493.1)

95. L-arginine transport out via proton antiport (cytoplasm to periplasm)
   L-Arginine [cytosol] + H+ [periplasm] -> H+ [cytosol] + L-Arginine [periplasm]
   Genes: WP_093030524.1

96. D-arabinose transport via proton symport (periplasm)
   H+ [periplasm] + D Arabinose [periplasm] -> H+ [cytosol] + D Arabinose [cytosol]

97. D-arabinose transport via proton antiport (periplasm)
   H+ [periplasm] + D Arabinose [cytosol] -> H+ [cytosol] + D Arabinose [periplasm]
   Genes: WP_093036247.1

98. Indole transport via proton symport, irreversible (periplasm)
   H+ [cytosol] + Indole [cytosol] -> H+ [periplasm] + Indole [periplasm]
   Genes: WP_093033148.1

99. Indole transport via proton symport, reversible (periplasm)
   H+ [periplasm] + Indole [periplasm] <-> H+ [cytosol] + Indole [cytosol]

100. L-lysine transport via ABC system (periplasm), EC 3.6.3.21
   ATP [cytosol] + H2O [cytosol] + L-Lysine [periplasm] -> ADP [cytosol] + H+ [cytosol] + L-Lysine [cytosol] + Phosphate [cytosol]
   Genes: WP_093030554.1 and WP_093030560.1 and WP_093038998.1

101. L-lysine transport out via proton antiport (cytoplasm to periplasm)
   L-Lysine [cytosol] + H+ [periplasm] -> H+ [cytosol] + L-Lysine [periplasm]
   Genes: WP_093030524.1 or WP_093038459.1

102. Spermidine transport via ABC system (periplasm), EC 3.6.3.31
   ATP [cytosol] + H2O [cytosol] + Spermidine [periplasm] -> ADP [cytosol] + H+ [cytosol] + Phosphate [cytosol] + Spermidine [cytosol]
   Genes: (WP_093032747.1 and WP_093032750.1 and WP_093032753.1 and WP_093032756.1) or (WP_093034389.1 and WP_093034392.1 and WP_093034395.1 and WP_093034398.1) or (WP_093034596.1 and WP_093034599.1 and WP_093039276.1 and WP_093039277.1) or (WP_093034599.1 and WP_093035717.1 and WP_093039276.1 and WP_093039277.1) or (WP_093035717.1 and WP_093035720.1 and WP_093039276.1 and WP_093039277.1)

103. Spermidine transport out via proton antiport (periplasm)
   Spermidine [cytosol] + H+ [periplasm] -> H+ [cytosol] + Spermidine [periplasm]

104. L-threonine transport via ABC system (periplasm)
   ATP [cytosol] + H2O [cytosol] + L-Threonine [periplasm] -> ADP [cytosol] + H+ [cytosol] + Phosphate [cytosol] + L-Threonine [cytosol]
   Genes: WP_093030459.1 and WP_093030462.1 and WP_093032584.1 and WP_093039311.1 and WP_093039406.1

105. L-threonine efflux transport via proton antiport (periplasm)
   L-Threonine [cytosol] + H+ [periplasm] -> H+ [cytosol] + L-Threonine [periplasm]
   Genes: WP_093038013.1

Genes: WP_093033884.1, WP_093038927.1, WP_093038345.1, WP_093034362.1, WP_093034365.1, WP_093034368.1, WP_093034371.1, WP_093034482.1, WP_093036561.1, WP_093030554.1, WP_093030560.1, WP_093038998.1, WP_093035484.1, WP_093035487.1, WP_093035490.1, WP_093035493.1, WP_093030524.1, WP_093035646.1, WP_093036302.1, WP_093037227.1, WP_093036247.1, WP_093036674.1, WP_093036677.1, WP_093036680.1, WP_093030420.1, WP_093030423.1, WP_093030426.1, WP_093031859.1, WP_093037554.1, WP_093034798.1, WP_093034801.1, WP_093034804.1, WP_093030459.1, WP_093030462.1, WP_093032584.1, WP_093039311.1, WP_093039406.1, WP_093033148.1, WP_093038922.1, WP_093039191.1, WP_093039193.1, WP_093030456.1, WP_093038459.1, WP_093034925.1, WP_093034928.1, WP_093035996.1, WP_093032756.1, WP_093032747.1, WP_093032750.1, WP_093032753.1, WP_093032783.1, WP_093032786.1, WP_093032789.1, WP_093032792.1, WP_093034389.1, WP_093034392.1, WP_093034395.1, WP_093034398.1, WP_093034596.1, WP_093034599.1, WP_093039276.1, WP_093039277.1, WP_093035717.1, WP_093035720.1, WP_093039338.1, WP_093038013.1, WP_093035100.1, WP_093035103.1, WP_093039209.1

Subsystem: Transport, Inner Membrane